Organism: Mariprofundus micogutta. Proteins placed by automatic annotation (unreviewed entries).

Sub-pathway: IMP from 5-formamido-1-(5-phospho-D-ribosyl)imidazole-4-carboxamide
Step 1 of 1: IMP cyclohydrolase (EC 3.5.4.10); phosphoribosylaminoimidazolecarboxamide formyltransferase (EC 2.1.2.3). Genes: purH (MMIC_P1174, A0A1L8CMR0)
  IMP + H2O = 5-formamido-1-(5-phospho-D-ribosyl)imidazole-4-carboxamide [RHEA:18445]
  (6R)-10-formyltetrahydrofolate + 5-amino-1-(5-phospho-beta-D-ribosyl)imidazole-4-carboxamide = 5-formamido-1-(5-phospho-D-ribosyl)imidazole-4-carboxamide + (6S)-5,6,7,8-tetrahydrofolate [RHEA:22192]

Sub-pathway: N(1)-(5-phospho-D-ribosyl)glycinamide from 5-phospho-alpha-D-ribose 1-diphosphate
Step 1 of 2: amidophosphoribosyltransferase (EC 2.4.2.14). Genes: purF (MMIC_P0218, A0A1L8CK77)
  5-phospho-beta-D-ribosylamine + L-glutamate + diphosphate = 5-phospho-alpha-D-ribose 1-diphosphate + L-glutamine + H2O [RHEA:14905]
Step 2 of 2: phosphoribosylamine--glycine ligase (EC 6.3.4.13). Genes: purD (MMIC_P1178, A0A1L8CMU2)
  5-phospho-beta-D-ribosylamine + glycine + ATP = N(1)-(5-phospho-beta-D-ribosyl)glycinamide + ADP + phosphate + H(+) [RHEA:17453]

Sub-pathway: N(2)-formyl-N(1)-(5-phospho-D-ribosyl)glycinamide from N(1)-(5-phospho-D-ribosyl)glycinamide (10-formyl THF route)
Step 1 of 1: phosphoribosylglycinamide formyltransferase 1 (EC 2.1.2.2). Genes: purN (MMIC_P2013, A0A1L8CQ74)
  N(1)-(5-phospho-beta-D-ribosyl)glycinamide + (6R)-10-formyltetrahydrofolate = N(2)-formyl-N(1)-(5-phospho-beta-D-ribosyl)glycinamide + (6S)-5,6,7,8-tetrahydrofolate + H(+) [RHEA:15053]

Sub-pathway: N(2)-formyl-N(1)-(5-phospho-D-ribosyl)glycinamide from N(1)-(5-phospho-D-ribosyl)glycinamide (formate route)
Step 1 of 1: phosphoribosylglycinamide formyltransferase 2 (EC 6.3.1.21). Genes: purT (MMIC_P0254, A0A1L8CK92)
  N(1)-(5-phospho-beta-D-ribosyl)glycinamide + formate + ATP = N(2)-formyl-N(1)-(5-phospho-beta-D-ribosyl)glycinamide + ADP + phosphate + H(+) [RHEA:24829]

Sub-pathway: 5-amino-1-(5-phospho-D-ribosyl)imidazole from N(2)-formyl-N(1)-(5-phospho-D-ribosyl)glycinamide
Step 1 of 2: phosphoribosylformylglycinamidine synthase (EC 6.3.5.3). Genes: purL (MMIC_P2182, A0A1L8CQK0)
  N(2)-formyl-N(1)-(5-phospho-beta-D-ribosyl)glycinamide + L-glutamine + ATP + H2O = 2-formamido-N(1)-(5-O-phospho-beta-D-ribosyl)acetamidine + L-glutamate + ADP + phosphate + H(+) [RHEA:17129]
Step 2 of 2: phosphoribosylformylglycinamidine cyclo-ligase (EC 6.3.3.1). Genes: purM (MMIC_P2014, A0A1L8CQ32)
  2-formamido-N(1)-(5-O-phospho-beta-D-ribosyl)acetamidine + ATP = 5-amino-1-(5-phospho-beta-D-ribosyl)imidazole + ADP + phosphate + H(+) [RHEA:23032]

Sub-pathway: 5-amino-1-(5-phospho-D-ribosyl)imidazole-4-carboxylate from 5-amino-1-(5-phospho-D-ribosyl)imidazole (N5-CAIR route)
Step 2 of 2: 5-(carboxyamino)imidazole ribonucleotide mutase (EC 5.4.99.18). Genes: purE (MMIC_P1179, A0A1L8CMS5)
  5-carboxyamino-1-(5-phospho-D-ribosyl)imidazole + H(+) = 5-amino-1-(5-phospho-D-ribosyl)imidazole-4-carboxylate [RHEA:13193]

Sub-pathway: 5-amino-1-(5-phospho-D-ribosyl)imidazole-4-carboxamide from 5-amino-1-(5-phospho-D-ribosyl)imidazole-4-carboxylate
Step 1 of 2: phosphoribosylaminoimidazolesuccinocarboxamide synthase (EC 6.3.2.6). Genes: purC (MMIC_P1072, A0A1L8CMF5)
  5-amino-1-(5-phospho-D-ribosyl)imidazole-4-carboxylate + L-aspartate + ATP = (2S)-2-[5-amino-1-(5-phospho-beta-D-ribosyl)imidazole-4-carboxamido]succinate + ADP + phosphate + 2 H(+) [RHEA:22628]
Step 2 of 2: adenylosuccinate lyase (EC 4.3.2.2). Genes: MMIC_P0676 (A0A1L8CLE2)
  N(6)-(1,2-dicarboxyethyl)-AMP = fumarate + AMP [RHEA:16853]
  (2S)-2-[5-amino-1-(5-phospho-beta-D-ribosyl)imidazole-4-carboxamido]succinate = 5-amino-1-(5-phospho-beta-D-ribosyl)imidazole-4-carboxamide + fumarate [RHEA:23920]

Pathway: IMP biosynthesis via de novo pathway (purine metabolism) in Mariprofundus micogutta.
